Organism: Caenorhabditis elegans

Inferred computationally, by protein orthology, from the curated human pathway; names of forms and residue numbers follow that pathway's proteins.

Steps in order:

Step 1. 4-cholesten-7alpha,12alpha,27-triol-3-one is reduced to 5beta-cholestan-7alpha,12alpha,27-triol-3-one
Inputs: NADPH [cytosol] + H+ [cytosol] + 4CHOL7a,12a,27TONE [endoplasmic reticulum membrane]
Outputs: NADP+ [cytosol] + 5beta-cholestan-7alpha,12alpha,27-triol-3-one [cytosol]
Catalyst: Homologues of AKR1D1 [cytosol], alcohol dehydrogenase (NADP+) activity (EC 1.1.1.2)
Where:
  4CHOL7a,12a,27TONE = 7alpha,12alpha,26-trihydroxycholest-4-en-3-one
  5beta-cholestan-7alpha,12alpha,27-triol-3-one = 7alpha,12alpha,26-trihydroxy-5beta-cholestan-3-one
  Homologues of AKR1D1 = any of AKR1D1 (F53F1.2), AKR1D1 (F53F1.3), AKR1D1 (C01G5.5), AKR1D1 (K07C5.2), AKR1D1 (exc-15), AKR1D1 (Y39G8B.1), AKR1D1 (Y39G8B.2)
PMID: 12543708, 7508385
Followed by: step 2

Step 2. 5Beta-cholestan-7alpha,12alpha,27-triol-3-one is reduced to 5beta-cholestan-3alpha,7alpha,12alpha,27-tetrol
Inputs: NADPH + H+ + 5beta-cholestan-7alpha,12alpha,27-triol-3-one
Outputs: NADP+ + 5beta-cholestan-3alpha,7alpha,12alpha,27-tetrol
Takes place in: cytosol
Catalyst: Homologues of AKR1C4, alcohol dehydrogenase (NADP+) activity (EC 1.1.1.2)
Where:
  5beta-cholestan-3alpha,7alpha,12alpha,27-tetrol = 5beta-cholestane-3alpha,7alpha,12alpha,26-tetrol
  Homologues of AKR1C4 = any of AKR1C4 (F53F1.2), AKR1C4 (F53F1.3), AKR1C4 (C01G5.5), AKR1C4 (K07C5.2), AKR1C4 (exc-15), AKR1C4 (Y39G8B.1), AKR1C4 (Y39G8B.2)
PMID: 12543708, 11158055

Step 3. 4-cholesten-7alpha,27-diol-3-one is reduced to 5beta-cholestan-7alpha,27-diol-3-one
Inputs: NADPH [cytosol] + H+ [cytosol] + 4CHOL7a,27DONE [endoplasmic reticulum membrane]
Outputs: NADP+ [cytosol] + 5beta-cholestan-7alpha,27-diol-3-one [cytosol]
Catalyst: Homologues of AKR1D1 [cytosol], alcohol dehydrogenase (NADP+) activity (EC 1.1.1.2)
Where:
  4CHOL7a,27DONE = 7alpha,26-dihydroxycholest-4-en-3-one
  5beta-cholestan-7alpha,27-diol-3-one = 7alpha,26-dihydroxy-5beta-cholestan-3-one
PMID: 12543708, 7508385
Followed by: step 4

Step 4. 5beta-cholestan-7alpha,27-diol-3-one is reduced to 5beta-cholestan-3alpha,7alpha,27-triol
Inputs: NADPH + H+ + 5beta-cholestan-7alpha,27-diol-3-one
Outputs: 5beta-cholestan-3alpha,7alpha,26-triol + NADP+
Takes place in: cytosol
Catalyst: Homologues of AKR1C4, alcohol dehydrogenase (NADP+) activity (EC 1.1.1.2)
Where:
  5beta-cholestan-3alpha,7alpha,26-triol = 5beta-cholestane-3alpha,7alpha,26-triol
PMID: 12543708, 11158055

Members (7): C01G5.5, F53F1.2, F53F1.3, K07C5.2, Y39G8B.1, Y39G8B.2, exc-15

Name of the pathway: Synthesis of bile acids and bile salts via 27-hydroxycholesterol
Reactome R-CEL-193807; GO: bile acid biosynthetic process (GO:0006699)

Part of: Synthesis of bile acids and bile salts

PMID: 8078928, 12543708, 11969205, 10428977